Organism: Homo sapiens
Evidence: text mining, prediction, high-throughput screens or automatic expansion of pathway diagrams; not curated as such by hand

Text-mined or predicted regulation:
- RUNX1 (Runt-related transcription factor 1) regulates transcription of [this gene product] [PAZAR, DoRothEA confidence D; PMID 20019798]
- Transcription factors without a cited paper, each regulates transcription of [this gene product]: ADNP, BMAL1, CLOCK [ReMap, DoRothEA confidence D]; CEBPA, CTCF, EGR1, FOXA1, MITF, STAT1, TFAP2C, TP53 [PAZAR, DoRothEA confidence D]

Target: SGSM1
Identifier: Q2NKQ1
Protein name: Small G protein signaling modulator 1